# Predicted complex RACK1-WIPI1
Organism: Homo sapiens
Complex Portal accession: CPX-24365

Components:
RACK1 (Small ribosomal subunit protein RACK1, UniProt P63244)
WIPI1 (WD repeat domain phosphoinositide-interacting protein 1, UniProt Q5MNZ9)

hu.MAP: huMAP3_01992.1
Evidence: machine learning method evidence used in automatic assertion (ECO:0008004)